L-histidine biosynthesis in Defluviitoga tunisiensis

Class: Amino-acid biosynthesis. Proteins placed by automatic annotation (unreviewed entries).

Sub-pathway: L-histidine from 5-phospho-alpha-D-ribose 1-diphosphate
Step 1 of 9: ATP phosphoribosyltransferase (EC 2.4.2.17). Genes: hisG (DTL3_0714, A0A0C7P204)
  1-(5-phospho-beta-D-ribosyl)-ATP + diphosphate = 5-phospho-alpha-D-ribose 1-diphosphate + ATP [RHEA:18473]
Step 3 of 9: phosphoribosyl-AMP cyclohydrolase (EC 3.5.4.19); phosphoribosyl-ATP diphosphatase (EC 3.6.1.31). Genes: hisI (DTL3_0719, A0A0C7P209)
  1-(5-phospho-beta-D-ribosyl)-5'-AMP + H2O = 1-(5-phospho-beta-D-ribosyl)-5-[(5-phospho-beta-D-ribosylamino)methylideneamino]imidazole-4-carboxamide [RHEA:20049]
  1-(5-phospho-beta-D-ribosyl)-ATP + H2O = 1-(5-phospho-beta-D-ribosyl)-5'-AMP + diphosphate + H(+) [RHEA:22828]
Step 4 of 9: 1-(5-phosphoribosyl)-5-[(5-phosphoribosylamino)methylideneamino]imidazole-4-carboxamide isomerase (EC 5.3.1.16). Genes: hisA (DTL3_0717, A0A0C7NQ31)
  1-(5-phospho-beta-D-ribosyl)-5-[(5-phospho-beta-D-ribosylamino)methylideneamino]imidazole-4-carboxamide = 5-[(5-phospho-1-deoxy-D-ribulos-1-ylimino)methylamino]-1-(5-phospho-beta-D-ribosyl)imidazole-4-carboxamide [RHEA:15469]
Step 5 of 9: imidazole glycerol-phosphate synthase (EC 4.3.2.10). Genes: hisF (DTL3_0718, A0A0C7NXC6)
  5-[(5-phospho-1-deoxy-D-ribulos-1-ylimino)methylamino]-1-(5-phospho-beta-D-ribosyl)imidazole-4-carboxamide + L-glutamine = D-erythro-1-(imidazol-4-yl)glycerol 3-phosphate + 5-amino-1-(5-phospho-beta-D-ribosyl)imidazole-4-carboxamide + L-glutamate + H(+) [RHEA:24793]
Step 7 of 9: histidinol-phosphate transaminase (EC 2.6.1.9). Genes: hisC (DTL3_0720, A0A0C7P179)
  L-histidinol phosphate + 2-oxoglutarate = 3-(imidazol-4-yl)-2-oxopropyl phosphate + L-glutamate [RHEA:23744]

Not placed at a step:
Other members. Genes: hisB (DTL3_0716, A0A0C7NJA8)
